Pathway: Chloroalkane and chloroalkene degradation - Nocardioides daphniae
KEGG pathway ndp00625
Organism: Nocardioides daphniae (Prokaryotes > Bacteria > Actinomycetota > Nocardioides)
The steps and any description are KEGG's general ones. This genome's genes are matched to them by orthology.
Class: Metabolism > Xenobiotics biodegradation and metabolism

## Reactions
  Formaldehyde => Formate. Formaldehyde + NAD+ + H2O <=> Formate + NADH + H+ (R00604, EC 1.2.1.46). Catalysed by glutathione-independent formaldehyde dehydrogenase: E2C04_10530.
  Chloroacetaldehyde => Chloroacetic acid. Chloroacetaldehyde + NAD+ + H2O <=> Chloroacetic acid + NADH + H+ (R05286, EC 1.2.1.3). Catalysed by aldehyde dehydrogenase (NAD+): E2C04_13190.
  trans-3-Chloroallyl aldehyde => trans-3-Chloroacrylic acid. trans-3-Chloroallyl aldehyde + H2O <=> trans-3-Chloroacrylic acid + 2 H+ (R05237, EC 1.2.1.3). Catalysed by aldehyde dehydrogenase (NAD+): E2C04_13190.
  cis-3-Chloroallyl aldehyde => cis-3-Chloroacrylic acid. cis-3-Chloroallyl aldehyde + H2O <=> cis-3-Chloroacrylic acid + 2 H+ (R05238, EC 1.2.1.3). Catalysed by aldehyde dehydrogenase (NAD+): E2C04_13190.
